Metabolic network seed_Seed190304_1 of Fusobacterium nucleatum subsp. nucleatum (strain ATCC 25586 / DSM 15643 / BCRC 10681 / CIP 101130 / JCM 8532 / KCTC 2640 / LMG 13131 / VPI 4355): one group of reactions.

- sirohydrochlorin cobalt-lyase (rxn04045): Cobalt-sirohydrochlorin <=> 6 H(+) + sirohydrochlorin + Co(2+) [cytoplasm]. Genes: peg.1839
- S-Adenosyl-L-methionine:uroporphyrin-III C-methyltransferase (rxn02056): siroheme + 2 H(+) <=> Fe(2+) + sirohydrochlorin [cytoplasm]. Genes: peg.1115

Group: Lyases: other lyases (EC 4.99)
